One subsystem of EMBL GEMs Nioella sediminis JS7 11, a genome-scale metabolic model of Nioella sediminis JS7 11: 129 reactions and 98 genes.
The model file names no subsystems; reactions are grouped by the subsystem or pathway that their identifiers have in BiGG, VMH, KEGG or MetaCyc, so a group may be only a fragment of its pathway.

1. 4-amino-4-deoxychorismate synthase, EC 2.6.1.85
   Chorismate + L-Glutamine => 4-amino-4-deoxychorismate + L-Glutamate  (cytosol)
   Genes: WP_071688534.1

2. 4-aminobenzoate synthase, EC 4.1.3.38
   4-amino-4-deoxychorismate => 4-Aminobenzoate + H+ + Pyruvate  (cytosol)
   Genes: WP_071688534.1 or WP_071691853.1

3. Dihydropteroate synthase, EC 2.5.1.15
   4-Aminobenzoate + 6-hydroxymethyl-dihydropterin pyrophosphate => Dihydropteroate + Diphosphate  (cytosol)
   Genes: WP_071690582.1

4. Dihydrofolate synthase, EC 6.3.2.17
   ATP + Dihydropteroate + L-Glutamate => ADP + 7,8-Dihydrofolate + H+ + Phosphate  (cytosol)
   Genes: WP_071690582.1 or WP_071691800.1

5. Dihydrofolate reductase, EC 1.5.1.3
   7,8-Dihydrofolate + H+ + NADPH <=> NADP+ + 5,6,7,8-Tetrahydrofolate  (cytosol)

6. 1-deoxy-D-xylulose 5-phosphate synthase, EC 2.2.1.7
   Glyceraldehyde 3-phosphate + H+ + Pyruvate => CO2 + 1-deoxy-D-xylulose 5-phosphate  (cytosol)
   Genes: WP_071691172.1

7. 1-deoxy-D-xylulose reductoisomerase, EC 1.1.1.267
   1-deoxy-D-xylulose 5-phosphate + H+ + NADPH => 2-C-methyl-D-erythritol 4-phosphate + NADP+  (cytosol)
   Genes: WP_071689948.1

8. 2-C-methyl-D-erythritol 4-phosphate cytidylyltransferase, EC 2.7.7.60
   2-C-methyl-D-erythritol 4-phosphate + CTP + H+ => 4-(cytidine 5'-diphospho)-2-C-methyl-D-erythritol + Diphosphate  (cytosol)

9. 4-(cytidine 5'-diphospho)-2-C-methyl-D-erythritol kinase, EC 2.7.1.148
   4-(cytidine 5'-diphospho)-2-C-methyl-D-erythritol + ATP => 2-phospho-4-(cytidine 5'-diphospho)-2-C-methyl-D-erythritol + ADP + H+  (cytosol)
   Genes: WP_071689360.1

10. 2-C-methyl-D-erythritol 2,4-cyclodiphosphate synthase, EC 4.6.1.12
   2-phospho-4-(cytidine 5'-diphospho)-2-C-methyl-D-erythritol => 2-C-methyl-D-erythritol 2,4-cyclodiphosphate + CMP  (cytosol)
   Genes: WP_071690006.1

11. 2C-methyl-D-erythritol 2,4 cyclodiphosphate dehydratase
   2-C-methyl-D-erythritol 2,4-cyclodiphosphate + NADH => 1-hydroxy-2-methyl-2-(E)-butenyl 4-diphosphate + H2O + NAD+  (cytosol)
   Genes: WP_071689852.1

12. 1-hydroxy-2-methyl-2-(E)-butenyl 4-diphosphate reductase (dmpp), EC 1.17.1.2
   H+ + 1-hydroxy-2-methyl-2-(E)-butenyl 4-diphosphate + NADH => Dimethylallyl diphosphate + H2O + NAD+  (cytosol)
   Genes: WP_071689040.1 or WP_071691944.1

13. Dimethylallyltranstransferase, EC 2.5.1.1
   Dimethylallyl diphosphate + Isopentenyl diphosphate => Geranyl diphosphate + Diphosphate  (cytosol)
   Genes: WP_071689361.1 or WP_083431475.1

14. Geranyltranstransferase, EC 2.5.1.10
   Geranyl diphosphate + Isopentenyl diphosphate => Farnesyl diphosphate + Diphosphate  (cytosol)
   Genes: WP_071689361.1 or WP_083431475.1

15. Heme O synthase, EC 2.5.1.-
   Farnesyl diphosphate + H2O + Protoheme => Heme O + Diphosphate  (cytosol)
   Genes: WP_071688517.1

16. Octaprenyl pyrophosphate synthase, EC 2.5.1.90
   Farnesyl diphosphate + 5 Isopentenyl diphosphate => All-trans-Octaprenyl diphosphate + 5 Diphosphate  (cytosol)
   Genes: WP_071689361.1

17. 1,4-dihydroxy-2-naphthoate octaprenyltransferase
   1,4-Dihydroxy-2-naphthoate + All-trans-Octaprenyl diphosphate => 2-Demethylmenaquinone 8 + CO2 + H+ + Diphosphate  (cytosol)

18. S-adenosylmethione:2-demethylmenaquinone methyltransferase
   2-Demethylmenaquinone 8 + S-Adenosyl-L-methionine => S-Adenosyl-L-homocysteine + H+ + Menaquinone 8  (cytosol)
   Genes: WP_071689493.1

19. L-aspartate oxidase
   L-Aspartate + Menaquinone 8 => H+ + Iminoaspartate + Menaquinol 8  (cytosol)
   Genes: WP_071691429.1

20. Quinolinate synthase, EC 2.5.1.72
   Dihydroxyacetone phosphate + Iminoaspartate => 2 H2O + Phosphate + Quinolinate  (cytosol)
   Genes: WP_071691428.1

21. Nicotinate-nucleotide diphosphorylase (carboxylating), EC 2.4.2.19
   2 H+ + 5-Phospho-alpha-D-ribose 1-diphosphate + Quinolinate => CO2 + Nicotinate D-ribonucleotide + Diphosphate  (cytosol)
   Genes: WP_071691430.1

22. Hydroxybenzoate octaprenyltransferase, EC 2.5.1.39
   4-Hydroxybenzoate + All-trans-Octaprenyl diphosphate => 3-Octaprenyl-4-hydroxybenzoate + Diphosphate  (cytosol)
   Genes: WP_083431485.1

23. Octaprenyl-hydroxybenzoate decarboxylase, EC 4.1.1.98
   3-Octaprenyl-4-hydroxybenzoate + H+ => 2-Octaprenylphenol + CO2  (cytosol)

24. 2-Octaprenylphenol hydroxylase
   2-Octaprenylphenol + 0.5 O2 => 2-Octaprenyl-6-hydroxyphenol  (cytosol)
   Genes: WP_071689494.1

25. Undecaprenyl diphosphate synthase, EC 2.5.1, 2.5.1.31, 2.5.1.
   Farnesyl diphosphate + 8 Isopentenyl diphosphate => 8 Diphosphate + Undecaprenyl diphosphate  (cytosol)
   Genes: WP_071689950.1

26. 1-hydroxy-2-methyl-2-(E)-butenyl 4-diphosphate reductase (ipdp), EC 1.17.1.2
   H+ + 1-hydroxy-2-methyl-2-(E)-butenyl 4-diphosphate + NADH => H2O + Isopentenyl diphosphate + NAD+  (cytosol)
   Genes: WP_071689040.1 or WP_071691944.1

27. Pyridoxine 5'-phosphate synthase
   1-deoxy-D-xylulose 5-phosphate + NAD+ + O-Phospho-4-hydroxy-L-threonine => CO2 + H+ + 2 H2O + NADH + Pyridoxine 5'-phosphate + Phosphate  (cytosol)
   Genes: WP_071689030.1 and WP_071689668.1

28. Pyridoxine 5'-phosphate oxidase, EC 1.4.3.5
   O2 + Pyridoxine 5'-phosphate => Hydrogen peroxide + Pyridoxal 5'-phosphate  (cytosol)
   Genes: WP_071689962.1

29. D-alanine transaminase
   D-Alanine + Pyridoxal 5'-phosphate => Pyridoxamine 5'-phosphate + Pyruvate  (cytosol)
   Genes: WP_071690805.1

30. Hypothetical enyme, EC 3.1.3.74
   H2O + Pyridoxamine 5'-phosphate => Phosphate + Pyridoxamine  (cytosol)

31. Pyridoxamine 5'-phosphate oxidase, EC 1.4.3.5
   H2O + O2 + Pyridoxamine 5'-phosphate => Hydrogen peroxide + Ammonium + Pyridoxal 5'-phosphate  (cytosol)
   Genes: WP_071689962.1

32. Alanine transaminase
   L-Alanine + Pyridoxal 5'-phosphate => Pyridoxamine 5'-phosphate + Pyruvate  (cytosol)
   Genes: WP_071690805.1

33. Gamma-glutamylcysteine synthetase, EC 6.3.2.2
   ATP + L-Cysteine + L-Glutamate => ADP + Gamma-L-Glutamyl-L-cysteine + H+ + Phosphate  (cytosol)

34. Glutathione synthetase, EC 6.3.2.3
   ATP + Gamma-L-Glutamyl-L-cysteine + Glycine => ADP + Reduced glutathione + H+ + Phosphate  (cytosol)
   Genes: WP_071689125.1

35. Formaldehyde glutathione ligase (spontaneous), EC 4.4.1.22
   Formaldehyde + Reduced glutathione <=> Hydroxymethylglutathione  (cytosol)
   Genes: none (spontaneous)

36. Formaldehyde dehydrogenase, EC 1.1.1, 1.1.1.284
   Hydroxymethylglutathione + NAD+ <=> S-Formylglutathione + H+ + NADH  (cytosol)

37. S-Formylglutathione hydralase, EC 3.1.2.12
   S-Formylglutathione + H2O => Formate + Reduced glutathione + H+  (cytosol)
   Genes: WP_071691812.1

38. Glutathione oxidoreductase, EC 1.8.1.7
   Oxidized glutathione + H+ + NADPH <=> 2 Reduced glutathione + NADP+  (cytosol)
   Genes: WP_071688384.1

39. Glutamyl-tRNA synthetase, EC 6.1.1.24
   ATP + L-Glutamate + TRNA (Glu) => AMP + L-Glutamyl-tRNA(Glu) + Diphosphate  (cytosol)
   Genes: WP_071689305.1 or WP_071691660.1

40. Glutamyl-tRNA reductase, EC 1.2.1.70
   L-Glutamyl-tRNA(Glu) + H+ + NADPH => L-Glutamate 1-semialdehyde + NADP+ + TRNA (Glu)  (cytosol)

41. Glutamate-1-semialdehyde aminotransferase, EC 5.4.3.8
   L-Glutamate 1-semialdehyde <=> 5-Amino-4-oxopentanoate  (cytosol)
   Genes: WP_071690057.1

42. Porphobilinogen synthase, EC 4.2.1.24
   2 5-Amino-4-oxopentanoate => H+ + 2 H2O + Porphobilinogen  (cytosol)
   Genes: WP_071689903.1

43. Hydroxymethylbilane synthase, EC 4.3.1.8
   H2O + 4 Porphobilinogen => Hydroxymethylbilane + 4 Ammonium  (cytosol)

44. Uroporphyrinogen-III synthase, EC 4.2.1.75
   Hydroxymethylbilane => H2O + Uroporphyrinogen III  (cytosol)
   Genes: WP_071690661.1

45. Uroporphyrinogen methyltransferase, EC 2.1.1.107
   2 S-Adenosyl-L-methionine + Uroporphyrinogen III => 2 S-Adenosyl-L-homocysteine + Dihydrosirohydrochlorin + H+  (cytosol)
   Genes: WP_071690362.1 or WP_071690661.1

46. Sirohydrochlorin dehydrogenase (NAD), EC 1.3.1.76
   Dihydrosirohydrochlorin + NAD+ => H+ + NADH + Sirohydrochlorin  (cytosol)
   Genes: WP_071690362.1

47. Sirohydrochlorin ferrochelatase, EC 4.99.1.4
   Fe2+ + Sirohydrochlorin => 3 H+ + Siroheme  (cytosol)
   Genes: WP_071690362.1

48. Uroporphyrinogen decarboxylase (uroporphyrinogen III), EC 4.1.1.37
   4 H+ + Uroporphyrinogen III => 4 CO2 + Coproporphyrinogen III  (cytosol)
   Genes: WP_071689236.1

49. Coproporphyrinogen oxidase (O2 required), EC 1.3.3.3
   Coproporphyrinogen III + 2 H+ + O2 => 2 CO2 + 2 H2O + Protoporphyrinogen IX  (cytosol)
   Genes: WP_083431318.1

50. Protoporphyrinogen oxidase (aerobic), EC 1.3.3.4
   1.5 O2 + Protoporphyrinogen IX => 3 H2O + Protoporphyrin  (cytosol)
   Genes: WP_071689706.1 or WP_071691508.1 or WP_071691698.1

51. Ferrochelatase, EC 4.99.1.1
   Fe2+ + Protoporphyrin => 2 H+ + Protoheme  (cytosol)
   Genes: WP_071691117.1

52. Protoporphyrinogen oxidase (anaerobic), EC 1.3.3.4
   3 Fumarate + Protoporphyrinogen IX => Protoporphyrin + 3 Succinate  (cytosol)
   Genes: WP_071691508.1

53. Oxygen Independent coproporphyrinogen-III oxidase, EC 1.3.99.22
   2 S-Adenosyl-L-methionine + Coproporphyrinogen III => 2 CO2 + 2 5'-Deoxyadenosine + 2 L-Methionine + Protoporphyrinogen IX  (cytosol)
   Genes: WP_071689250.1 or WP_083431503.1

54. 5'-deoxyadenosine nuclosidase
   5'-Deoxyadenosine + H2O => 5'-deoxyribose + Adenine  (cytosol)

55. O-Phospho-4-hydroxy-L-threonine:2-oxoglutarate aminotransferase, EC 2.6.1.52
   L-Glutamate + 2-Oxo-3-hydroxy-4-phosphobutanoate <=> 2-Oxoglutarate + O-Phospho-4-hydroxy-L-threonine  (cytosol)

56. 4-Hydroxy-L-threonine synthase, EC 4.2.3.1
   H2O + O-Phospho-4-hydroxy-L-threonine => 4-Hydroxy-L-threonine + Phosphate  (cytosol)
   Genes: WP_071688512.1

57. 4-Hydroxy-L-threonine kinase, EC 2.7.1
   4-Hydroxy-L-threonine + ATP => ADP + H+ + O-Phospho-4-hydroxy-L-threonine  (cytosol)

58. S-adenosylmethione:2-demthylmenaquinole methyltransferase (menaquinone 8), EC 2.1.1.163
   2-Demethylmenaquinol 8 + S-Adenosyl-L-methionine => S-Adenosyl-L-homocysteine + H+ + Menaquinol 8  (cytosol)
   Genes: WP_071689493.1 or WP_071690312.1

59. Aspartate 1-decarboxylase, EC 4.1.1.15
   L-Aspartate + H+ => Beta-Alanine + CO2  (cytosol)
   Genes: WP_071689858.1

60. L-aspartate oxidase
   L-Aspartate + Ubiquinone-8 => H+ + Iminoaspartate + Ubiquinol-8  (cytosol)
   Genes: WP_071691429.1

61. L-aspartate oxidase, EC 1.5.99
   L-Aspartate + Fumarate => H+ + Iminoaspartate + Succinate  (cytosol)
   Genes: WP_071691429.1

62. L-aspartate oxidase, EC 1.4.3.16
   L-Aspartate + O2 => H+ + Hydrogen peroxide + Iminoaspartate  (cytosol)
   Genes: WP_071691429.1

63. Biotin synthase, EC 2.8.1.6
   Dethiobiotin + 2 Sulfur <=> Biotin + Hydrogen sulfide  (cytosol)

64. Cyclic pyranopterin monophosphate synthase, EC 4.1.99.18
   GTP + H2O => Cyclic pyranopterin monophosphate + Diphosphate  (cytosol)
   Genes: WP_071688780.1 and WP_071691656.1

65. Molybdopterin synthase
   Cyclic pyranopterin monophosphate + Cu2+ + 2 MoaD Protein with thiocarboxylate => 5 H+ + 2 MoaD Protein with carboxylate + Molybdopterin  (cytosol)
   Genes: WP_071691325.1 and WP_071691326.1

66. Molybdopterin synthase sulfurylase
   ATP + H+ + MoaD Protein with carboxylate => MoaD Protein with bound AMP + Diphosphate  (cytosol)

67. MoaD sulfuration (nadh, assumed)
   IscS with bound sulfur + MoaD Protein with bound AMP + NADH => AMP + IscS sulfur acceptor protein + MoaD Protein with thiocarboxylate + NAD+  (cytosol)

68. ISC Cysteine desulfuration
   L-Cysteine + IscS sulfur acceptor protein => L-Alanine + IscS with bound sulfur  (cytosol)
   Genes: WP_071690439.1

69. Molybdopterin adenylyltransferase, EC 2.7.7.75
   ATP + H+ + Molybdopterin => Adenylated molybdopterin + Diphosphate  (cytosol)
   Genes: WP_071691307.1

70. Bis-molybdenum cofactor synthase
   Molybdenum cofactor + Adenylated molybdopterin => AMP + Bis-molybdenum cofactor + Cu2+  (cytosol)
   Genes: WP_071688728.1 or WP_071691658.1

71. Bis-molybdopterin guanine dinucleotide synthase (single GDP)
   Bis-molybdenum cofactor + GTP + H+ => Bis-molybdopterin mono-guanine dinucleotide + Diphosphate  (cytosol)
   Genes: WP_071689376.1 or WP_071691426.1

72. Bis-molybdopterin guanine dinucleotide synthase
   Bis-molybdopterin mono-guanine dinucleotide + GTP + H+ => Bis-molybdopterin guanine dinucleotide + Diphosphate  (cytosol)
   Genes: WP_071689376.1 or WP_071691426.1

73. Molybdenum cofactor synthase
   2 H+ + Molybdate + Adenylated molybdopterin => AMP + Cu2+ + H2O + Molybdenum cofactor  (cytosol)
   Genes: WP_071688728.1 or WP_071691658.1

74. 3,4-Dihydroxy-2-butanone-4-phosphate synthase, EC 4.1.99.12
   D-Ribulose 5-phosphate => 3,4-dihydroxy-2-butanone 4-phosphate + Formate + H+  (cytosol)
   Genes: WP_071690545.1 or WP_071691766.1

75. Riboflavin synthase, EC 2.5.1.78
   4-(1-D-Ribitylamino)-5-aminouracil + 3,4-dihydroxy-2-butanone 4-phosphate => 6,7-Dimethyl-8-(1-D-ribityl)lumazine + 2 H2O + Phosphate  (cytosol)
   Genes: WP_071690546.1 or (WP_071690546.1 and WP_071691007.1)

76. Riboflavin synthase, EC 2.5.1.9
   2 6,7-Dimethyl-8-(1-D-ribityl)lumazine => 4-(1-D-Ribitylamino)-5-aminouracil + Riboflavin  (cytosol)
   Genes: WP_071690546.1 or WP_071691007.1 or (WP_071690546.1 and WP_071691007.1)

77. Riboflavin kinase, EC 2.7.1.26
   ATP + Riboflavin => ADP + FMN + H+  (cytosol)
   Genes: WP_071688616.1 or WP_071689427.1

78. FMN adenylyltransferase, EC 2.7.7.2
   ATP + FMN + H+ => FAD + Diphosphate  (cytosol)
   Genes: WP_071688616.1

79. FMN reductase, EC 1.5.1.42
   FMN + H+ + NADH => Reduced FMN + NAD+  (cytosol)
   Genes: WP_071691968.1

80. Erythrose 4-phosphate dehydrogenase, EC 1.2.1.72
   D-Erythrose 4-phosphate + H2O + NAD+ <=> 4-Phospho-D-erythronate + 2 H+ + NADH  (cytosol)
   Genes: WP_071691885.1

81. Erythronate 4-phosphate (4per) dehydrogenase, EC 1.1.1.290
   4-Phospho-D-erythronate + NAD+ <=> H+ + NADH + 2-Oxo-3-hydroxy-4-phosphobutanoate  (cytosol)

82. FAD reductase, EC 1.5.1.45
   FAD + H+ + NADH => FADH2 + NAD+  (cytosol)
   Genes: WP_083431487.1

83. GDP diphosphokinase, EC 2.7.6.5
   ATP + GDP => AMP + H+ + Guanosine 3',5'-bis(diphosphate)  (cytosol)
   Genes: WP_071689032.1

84. Guanosine-3',5'-bis(diphosphate) 3'-diphosphatase, EC 3.1.7.2
   H2O + Guanosine 3',5'-bis(diphosphate) => GDP + Diphosphate  (cytosol)
   Genes: WP_071689032.1

85. Glutathione hydralase (periplasmic), EC 3.4.19, 3.4.19.13
   Reduced glutathione + H2O => Cys-Gly + L-Glutamate  (periplasm)
   Genes: WP_071690495.1

86. GTP cyclohydrolase I, EC 3.5.4.16
   GTP + H2O => 2-Amino-4-hydroxy-6-(erythro-1,2,3-trihydroxypropyl)dihydropteridine triphosphate + Formate + H+  (cytosol)
   Genes: WP_071690568.1

87. Dihydroneopterin triphosphate pyrophosphatase, EC 3.6.1.67
   2-Amino-4-hydroxy-6-(erythro-1,2,3-trihydroxypropyl)dihydropteridine triphosphate + H2O => Dihydroneopterin monophosphate + H+ + Diphosphate  (cytosol)
   Genes: WP_071689241.1 or WP_071689425.1 or WP_071691116.1 or WP_071691129.1

88. Dihydroneopterin monophosphate dephosphorylase, EC 3.6.1.-
   Dihydroneopterin monophosphate + H2O => Dihydroneopterin + Phosphate  (cytosol)
   Genes: WP_071689241.1 or WP_071689425.1 or WP_071691129.1

89. Dihydroneopterin aldolase reversible, EC 4.1.2.25
   Dihydroneopterin <=> 6-hydroxymethyl dihydropterin + Glycolaldehyde  (cytosol)
   Genes: WP_071688798.1

90. 6-hydroxymethyl-dihydropterin pyrophosphokinase, EC 2.7.6.3
   6-hydroxymethyl dihydropterin + ATP => 6-hydroxymethyl-dihydropterin pyrophosphate + AMP + H+  (cytosol)
   Genes: WP_071689034.1

91. GTP cyclohydrolase II (25drapp), EC 3.5.4.25
   GTP + 3 H2O => 2,5-Diamino-6-(ribosylamino)-4-(3H)-pyrimidinone 5'-phosphate + Formate + 2 H+ + Diphosphate  (cytosol)
   Genes: WP_071690545.1 or WP_071691766.1

92. Diaminohydroxyphosphoribosylaminopryrimidine deaminase (25drapp), EC 3.5.4.26
   2,5-Diamino-6-(ribosylamino)-4-(3H)-pyrimidinone 5'-phosphate + H+ + H2O => 5-Amino-6-(5'-phosphoribosylamino)uracil + Ammonium  (cytosol)
   Genes: WP_071690999.1

93. 5-amino-6-(5-phosphoribosylamino)uracil reductase, EC 1.1.1.193
   5-Amino-6-(5'-phosphoribosylamino)uracil + H+ + NADPH => 5-Amino-6-(5'-phosphoribitylamino)uracil + NADP+  (cytosol)
   Genes: WP_071690999.1

94. Pyrimidine phosphatase, EC 3.1.3.-
   5-Amino-6-(5'-phosphoribitylamino)uracil + H2O => 4-(1-D-Ribitylamino)-5-aminouracil + Phosphate  (cytosol)

95. GTP diphosphokinase, EC 2.7.6.5
   ATP + GTP => AMP + Guanosine 3'-diphosphate 5'-triphosphate + H+  (cytosol)
   Genes: WP_071689032.1

96. Guanosine 3'-diphosphate 5'-triphosphate 3'-diphosphatase, EC 3.1.7.2
   Guanosine 3'-diphosphate 5'-triphosphate + H2O => GTP + Diphosphate  (cytosol)
   Genes: WP_071689032.1

97. Isochorismate synthase, EC 5.4.4.2
   Chorismate <=> Isochorismate  (cytosol)

98. Isochorismatase, EC 3.3.2.1
   H2O + Isochorismate => 2,3-Dihydro-2,3-dihydroxybenzoate + Pyruvate  (cytosol)

99. 2,3-dihydro-2,3-dihydroxybenzoate dehydrogenase, EC 1.3.1.28
   2,3-Dihydro-2,3-dihydroxybenzoate + NAD+ <=> 2,3-Dihydroxybenzoate + H+ + NADH  (cytosol)
   Genes: WP_071689159.1

100. 2,3-dihydroxybenzoate adenylate synthase, EC 2.7.7.58
   2,3-Dihydroxybenzoate + ATP + H+ => (2,3-Dihydroxybenzoyl)adenylate + Diphosphate  (cytosol)

101. Enterochelin synthase
   3 (2,3-Dihydroxybenzoyl)adenylate + 3 L-seryl-AMP => 6 AMP + Enterochelin + 9 H+  (cytosol)
   Genes: WP_071689979.1

102. Lipoyl(octanoyl) transferase
   H+ + Octanoyl-ACP (n-C8:0ACP) => Acyl carrier protein + Octanoate (protein bound)  (cytosol)
   Genes: WP_071690688.1

103. Lipoate synthase
   [4Fe-4S] iron-sulfur cluster + 2 S-Adenosyl-L-methionine + H+ + NAD+ + Octanoate (protein bound) => [2Fe-2S] iron-sulfur cluster + 2 5'-Deoxyadenosine + 2 Fe2+ + Lipoate (protein bound) + 2 L-Methionine + NADH  (cytosol)
   Genes: WP_071690016.1

104. Biotin synthase
   [2Fe-2S] iron-sulfur cluster + S-Adenosyl-L-methionine + Dethiobiotin => [2Fe-1S] desulfurated iron-sulfur cluster + Biotin + 5'-Deoxyadenosine + H+ + L-Methionine  (cytosol)

105. SUF [2Fe-2S] regeneration
   [2Fe-1S] desulfurated iron-sulfur cluster + ATP + H2O + SufBCD scaffold complex + SufSE with bound sulfur => ADP + 5 H+ + Phosphate + SufBCD with bound [2Fe-2S] cluster + SufSE sulfur acceptor complex  (cytosol)
   Genes: WP_071690440.1 and WP_071690444.1 and WP_071690445.1 and WP_071690448.1 and WP_071691633.1

106. SUF [2Fe-2S] Synthesis II
   ATP + FADH2 + 2 Fe2+ + H2O + SufBCD with bound [2Fe-2S] cluster + 2 SufSE with bound sulfur => ADP + FAD + 7 H+ + Phosphate + SufBCD with two bound [2Fe-2S] clusters + 2 SufSE sulfur acceptor complex  (cytosol)

107. SUF [4Fe-4S] Reduction
   FADH2 + 2 H+ + SufBCD with two bound [2Fe-2S] clusters => FAD + SufBCD with bound [4Fe-4S] cluster  (cytosol)
   Genes: WP_071690440.1 and WP_071690444.1 and WP_071690445.1

108. SUF [4Fe-4S] Transfer
   4 H+ + SufBCD with bound [4Fe-4S] cluster => [4Fe-4S] iron-sulfur cluster + SufBCD scaffold complex  (cytosol)
   Genes: WP_071689802.1 and WP_071690440.1 and WP_071690444.1 and WP_071690445.1

109. SUF Cysteine desulfuration
   L-Cysteine + SufSE sulfur acceptor complex => L-Alanine + SufSE with bound sulfur  (cytosol)
   Genes: WP_071690448.1 and WP_071691633.1

110. SUF [2Fe-2S] Transfer
   4 H+ + SufBCD with bound [2Fe-2S] cluster => [2Fe-2S] iron-sulfur cluster + SufBCD scaffold complex  (cytosol)
   Genes: WP_071689802.1 and WP_071690440.1 and WP_071690444.1 and WP_071690445.1

111. NAD diphosphatase, EC 3.6.1.9
   H2O + NAD+ => AMP + 2 H+ + NMN  (cytosol)
   Genes: WP_071689258.1 or WP_071690323.1

112. Nicotinamide-nucleotide adenylyltransferase, EC 2.7.7.18
   ATP + H+ + NMN => NAD+ + Diphosphate  (cytosol)
   Genes: WP_071688925.1

113. NAD kinase, EC 2.7.1.23
   ATP + NAD+ => ADP + H+ + NADP+  (cytosol)
   Genes: WP_071690804.1

114. NAD synthase (nh3), EC 6.3.1.5
   ATP + Deamino-NAD+ + Ammonium => AMP + H+ + NAD+ + Diphosphate  (cytosol)
   Genes: WP_071689314.1

115. Nicotinamidase, EC 3.5.1.19
   H2O + Nicotinamide => Nicotinate + Ammonium  (cytosol)
   Genes: WP_071689465.1

116. Nicotinic acid mononucleotide pyrophosphorylase, EC 6.3.4.21
   ATP + H2O + Nicotinate + 5-Phospho-alpha-D-ribose 1-diphosphate => ADP + Nicotinate D-ribonucleotide + Phosphate + Diphosphate  (cytosol)
   Genes: WP_071689601.1

117. Pantothenate kinase, EC 2.7.1.33
   ATP + (R)-Pantothenate => D-4'-Phosphopantothenate + ADP + H+  (cytosol)
   Genes: WP_071688445.1

118. Phosphopantothenate-cysteine ligase, EC 6.3.2.5
   D-4'-Phosphopantothenate + CTP + L-Cysteine => N-((R)-4-Phosphopantothenoyl)-L-cysteine + CMP + H+ + Diphosphate  (cytosol)
   Genes: WP_071689119.1

119. Phosphopantothenoylcysteine decarboxylase, EC 4.1.1.36
   N-((R)-4-Phosphopantothenoyl)-L-cysteine + H+ => CO2 + Pantetheine 4'-phosphate  (cytosol)
   Genes: WP_071689119.1

120. Pantetheine-phosphate adenylyltransferase, EC 2.7.7.3
   ATP + H+ + Pantetheine 4'-phosphate => Dephospho-CoA + Diphosphate  (cytosol)
   Genes: WP_071689833.1

121. Dephospho-CoA kinase, EC 2.7.1.24
   ATP + Dephospho-CoA => ADP + CoA + H+  (cytosol)
   Genes: WP_071691695.1

122. Pyridoxal kinase, EC 2.7.1.35
   ATP + Pyridoxal => ADP + H+ + Pyridoxal 5'-phosphate  (cytosol)

123. (L-seryl)adenylate synthase
   ATP + H+ + L-Serine <=> Diphosphate + L-seryl-AMP  (cytosol)
   Genes: WP_071689980.1

124. O-succinylbenzoate-CoA synthase, EC 4.2.1.113
   2-Succinyl-6-hydroxy-2,4-cyclohexadiene-1-carboxylate => H2O + O-Succinylbenzoate  (cytosol)

125. O-succinylbenzoate-CoA ligase, EC 6.2.1.26
   ATP + CoA + O-Succinylbenzoate => AMP + Diphosphate + O-Succinylbenzoyl-CoA  (cytosol)
   Genes: WP_071691333.1

126. 1,4-dihydroxy-2-napthoyl-CoA synthase
   H+ + O-Succinylbenzoyl-CoA => 1,4-dihydroxy-2-napthoyl-CoA + H2O  (cytosol)

127. 1,4-dihydroxy-2-napthoyl-CoA thioesterase
   1,4-dihydroxy-2-napthoyl-CoA + H2O => CoA + 1,4-Dihydroxy-2-naphthoate + H+  (cytosol)
   Genes: WP_071688872.1

128. Thiamine kinase, EC 2.7.1.89
   ATP + Thiamin => ADP + H+ + Thiamin monophosphate  (cytosol)

129. Thiamine-phosphate kinase, EC 2.7.4.16
   ATP + Thiamin monophosphate => ADP + Thiamine diphosphate  (cytosol)

Genes: WP_071688512.1, WP_071688534.1, WP_071691853.1, WP_071690805.1, WP_071689493.1, WP_071690312.1, WP_071690999.1, WP_071689858.1, WP_071691429.1, WP_071688728.1, WP_071691658.1, WP_071689376.1, WP_071691426.1, WP_071689360.1, WP_071688780.1, WP_071691656.1, WP_083431318.1, WP_071689250.1, WP_083431503.1, WP_071690545.1, WP_071691766.1, WP_071689159.1, WP_071690582.1, WP_071691800.1, WP_071688872.1, WP_071688798.1, WP_071689361.1, WP_083431475.1, WP_071689040.1, WP_071691944.1, WP_071689241.1, WP_071689425.1, WP_071691129.1, WP_071691116.1, WP_071691695.1, WP_071689948.1, WP_071691172.1, WP_071691885.1, WP_071689979.1, WP_083431487.1, WP_071691117.1, WP_071688616.1, WP_071691968.1, WP_071690057.1, WP_071689032.1, WP_071689305.1, WP_071691660.1, WP_071688384.1, WP_071690495.1, WP_071689125.1, WP_071690568.1, WP_083431485.1, WP_071688517.1, WP_071689034.1, WP_071690439.1, WP_071690688.1, WP_071690016.1, WP_071689852.1, WP_071690006.1, WP_071691307.1, WP_071691325.1, WP_071691326.1, WP_071689258.1, WP_071690323.1, WP_071690804.1, WP_071689314.1, WP_071689601.1, WP_071688925.1, WP_071689465.1, WP_071691430.1, WP_071689494.1, WP_071689962.1, WP_071689030.1, WP_071689668.1, WP_071688445.1, WP_071689903.1, WP_071689119.1, WP_071689706.1, WP_071691508.1, WP_071691698.1, WP_071689833.1, WP_071691428.1, WP_071689427.1, WP_071690546.1, WP_071691007.1, WP_071690440.1, WP_071690444.1, WP_071690445.1, WP_071690448.1, WP_071691633.1, WP_071689802.1, WP_071689980.1, WP_071691812.1, WP_071690362.1, WP_071691333.1, WP_071689950.1, WP_071690661.1, WP_071689236.1

Subsystem: Cofactor and Prosthetic Group Biosynthesis